One subsystem of EMBL GEMs Endomicrobium proavitum Rsa215, a genome-scale metabolic model of Endomicrobium proavitum Rsa215: 77 reactions and 24 genes.
The model file names no subsystems; reactions are grouped by the subsystem or pathway that their identifiers have in BiGG, VMH, KEGG or MetaCyc, so a group may be only a fragment of its pathway.

reaction | equation | compartment | EC | gene rule | PMID
Adenylate kinase | AMP + ATP <=> 2 ADP | cytosol | 2.7.4.3 | WP_052571466.1 | -
Adentylate kinase (GTP) | AMP + GTP <=> ADP + GDP | cytosol | 2.7.4.4 | WP_052569724.1 or WP_052571466.1 | -
Ap4A synthetase | 2 ATP + H+ => P1,P4-Bis(5'-adenosyl) tetraphosphate + Diphosphate | cytosol | 2.7.7 | WP_052570199.1 | -
Ap4A hydrolase | P1,P4-Bis(5'-adenosyl) tetraphosphate + H2O => 2 ADP + 2 H+ | cytosol | 3.6.1.41 | - | -
ATP amine hydrolysis (spontaneous) | ATP + H+ + H2O => ITP + Ammonium | cytosol | 3.5.4.18 | none (spontaneous) | -
Adentylate kinase (ITP) | AMP + ITP <=> ADP + IDP | cytosol | - | WP_052571466.1 | -
Nucleoside triphosphate pyrophosphorylase (itp) | H2O + ITP => H+ + IMP + Diphosphate | cytosol | 3.6.1.8 | WP_052569683.1 or WP_052571614.1 | -
5'-nucleotidase (IMP) | H2O + IMP => Inosine + Phosphate | cytosol | 3.1.3.5 | WP_052569943.1 | -
Purine-nucleoside phosphorylase (Inosine) | Inosine + Phosphate <=> Hypoxanthine + Alpha-D-Ribose 1-phosphate | cytosol | 2.4.2.15 | WP_052569858.1 | -
Purine-nucleoside phosphorylase (Deoxyinosine) | Deoxyinosine + Phosphate <=> 2-Deoxy-D-ribose 1-phosphate + Hypoxanthine | cytosol | 2.4.2.4 | WP_052569858.1 | -
Deoxyuridine phosphorylase | Deoxyuridine + Phosphate <=> 2-Deoxy-D-ribose 1-phosphate + Uracil | cytosol | 2.4.2.4 | WP_052569858.1 | -
Purine-nucleoside phosphorylase (Deoxyadenosine) | Deoxyadenosine + Phosphate <=> 2-Deoxy-D-ribose 1-phosphate + Adenine | cytosol | 2.4.2.1 | WP_052569858.1 | -
Purine-nucleoside phosphorylase (Deoxyguanosine) | Deoxyguanosine + Phosphate <=> 2-Deoxy-D-ribose 1-phosphate + Guanine | cytosol | 2.4.2.4 | WP_052569858.1 | -
Thymidine phosphorylase | Phosphate + Thymidine <=> 2-Deoxy-D-ribose 1-phosphate + Thymine | cytosol | 2.4.2.4 | WP_052569860.1 | -
Guanine deaminase | Guanine + H+ + H2O => Ammonium + Xanthine | cytosol | 3.5.4.3 | WP_052569973.1 | -
Purine-nucleoside phosphorylase (Xanthosine) | Phosphate + Xanthosine <=> Alpha-D-Ribose 1-phosphate + Xanthine | cytosol | 2.4.2.1 | WP_052569858.1 | -
Purine-nucleoside phosphorylase (Adenosine) | Adenosine + Phosphate <=> Adenine + Alpha-D-Ribose 1-phosphate | cytosol | 2.4.2.1 | WP_052569858.1 | -
Adenine phosphoribosyltransferase | Adenine + 5-Phospho-alpha-D-ribose 1-diphosphate => AMP + Diphosphate | cytosol | 2.4.2.8 | WP_052570156.1 | -
Purine-nucleoside phosphorylase (Guanosine) | Guanosine + Phosphate <=> Guanine + Alpha-D-Ribose 1-phosphate | cytosol | 2.4.2.15 | WP_052569858.1 | -
Uracil phosphoribosyltransferase | 5-Phospho-alpha-D-ribose 1-diphosphate + Uracil => Diphosphate + UMP | cytosol | 2.4.2.9 | WP_052570549.1 | -
5'-nucleotidase (UMP) | H2O + UMP => Phosphate + Uridine | cytosol | 3.1.3.5 | WP_052569943.1 | -
UMP kinase | ATP + UMP <=> ADP + UDP | cytosol | 2.7.4.4 | WP_052569881.1 | -
Cytosine deaminase | Cytosine + H+ + H2O => Ammonium + Uracil | cytosol | 3.5.4.1 | WP_052571526.1 | -
Diguanylate cyclase | 2 GTP => 2 Diphosphate + Cyclic diguanosine monophosphate | cytosol | - | WP_052569687.1 or WP_052569688.1 | -
GTP amine hydrolysis (spontaneous) | GTP + H+ + H2O => Ammonium + XTP | cytosol | - | none (spontaneous) | -
Nucleoside triphosphate pyrophosphorylase (xtp) | H2O + XTP => H+ + Diphosphate + Xanthosine 5'-phosphate | cytosol | 3.6.1.66 | WP_052569683.1 | -
5'-nucleotidase (XMP) | H2O + Xanthosine 5'-phosphate => Phosphate + Xanthosine | cytosol | 3.1.3.5 | WP_052569943.1 | -
Linear diguanylate phosphodiesterase | H2O + 5-Phosphoguanylyl(3->5)guanosine => 2 GMP + H+ | cytosol | - | - | -
Guanylate kinase (GMP:ATP) | ATP + GMP <=> ADP + GDP | cytosol | 2.7.4.8 | WP_052569724.1 | -
5'-nucleotidase (GMP) | GMP + H2O => Guanosine + Phosphate | cytosol | 3.1.3.5 | WP_052569943.1 | -
Nucleoside-diphosphate kinase (ATP:GDP) | ATP + GDP <=> ADP + GTP | cytosol | 2.7.4.6 | WP_082121539.1 | -
Nucleoside-diphosphate kinase (ATP:UDP) | ATP + UDP <=> ADP + UTP | cytosol | 2.7.4.6 | WP_082121539.1 | -
Nucleoside triphosphate pyrophosphorylase (utp) | H2O + UTP => H+ + Diphosphate + UMP | cytosol | 3.6.1.8 | WP_052571614.1 | -
Ribonucleoside triphosphate reductase  UTP | Reduced thioredoxin + UTP => DUTP + H2O + Oxidized thioredoxin | cytosol | 1.17.4.2 | WP_052570896.1 | -
DUTP diphosphatase | DUTP + H2O => DUMP + H+ + Diphosphate | cytosol | 3.6.1.23 | WP_052571614.1 | -
5'-nucleotidase (dUMP) | DUMP + H2O => Deoxyuridine + Phosphate | cytosol | 3.1.3.89 | WP_052569943.1 | -
Thymidylate synthase | DUMP + 5,10-Methylenetetrahydrofolate => 7,8-Dihydrofolate + DTMP | cytosol | 2.1.1.45 | WP_052570582.1 | -
DTMP kinase | ATP + DTMP <=> ADP + DTDP | cytosol | 2.7.4.9 | WP_052569539.1 | -
Nucleoside-diphosphate kinase (ATP:dTDP) | ATP + DTDP <=> ADP + DTTP | cytosol | 2.7.4.6 | WP_082121539.1 | -
Nucleoside triphosphate pyrophosphorylase (dttp) | DTTP + H2O => DTMP + H+ + Diphosphate | cytosol | 3.6.1.19 | WP_052571614.1 | -
5'-nucleotidase (dTMP) | DTMP + H2O => Phosphate + Thymidine | cytosol | 3.1.3.89 | WP_052569943.1 | -
Thymidine kinase (ATP:thymidine) | ATP + Thymidine => ADP + DTMP + H+ | cytosol | 2.7.1.21 | - | -
Uridylate kinase (dUMP) | ATP + DUMP <=> ADP + DUDP | cytosol | 2.7.4.9 | WP_052569881.1 | -
Nucleoside-diphosphate kinase (ATP:dUDP) | ATP + DUDP <=> ADP + DUTP | cytosol | 2.7.4.6 | WP_082121539.1 | -
Nucleoside-diphosphate kinase (ATP:CDP) | ATP + CDP <=> ADP + CTP | cytosol | 2.7.4.6 | WP_082121539.1 | -
Nucleoside triphosphate pyrophosphorylase (ctp) | CTP + H2O => CMP + H+ + Diphosphate | cytosol | 3.6.1.8 | WP_052571614.1 | -
Ribonucleoside triphosphate reductase  CTP | CTP + Reduced thioredoxin => DCTP + H2O + Oxidized thioredoxin | cytosol | 1.17.4.2 | WP_052570896.1 | -
DCTP deaminase | DCTP + H+ + H2O => DUTP + Ammonium | cytosol | 3.5.4.13 | WP_052570574.1 | -
Nucleoside-diphosphate kinase (ATP:dCDP) | ATP + DCDP <=> ADP + DCTP | cytosol | 2.7.4.6 | WP_082121539.1 | -
Nucleoside triphosphate pyrophosphorylase (dctp) | DCTP + H2O => DCMP + H+ + Diphosphate | cytosol | 3.6.1.65 | WP_052571614.1 | -
5'-nucleotidase (dCMP) | DCMP + H2O => Deoxycytidine + Phosphate | cytosol | 3.1.3.89 | WP_052569943.1 | -
Deoxycytidine deaminase | Deoxycytidine + H+ + H2O => Deoxyuridine + Ammonium | cytosol | 3.5.4.5 | WP_052569864.1 | -
Nicotinate-nucleotide adenylyltransferase | ATP + H+ + Nicotinate D-ribonucleotide <=> Deamino-NAD+ + Diphosphate | cytosol | 2.7.7.18 | WP_052570931.1 | -
5'-nucleotidase (CMP) | CMP + H2O => Cytidine + Phosphate | cytosol | 3.1.3.91 | WP_052569943.1 | -
Cytidine deaminase | Cytidine + H+ + H2O => Ammonium + Uridine | cytosol | 3.5.4.5 | WP_052569864.1 | -
5'-nucleotidase (AMP) | AMP + H2O => Adenosine + Phosphate | cytosol | 3.1.3.5 | WP_052569943.1 | -
Adenosine kinase | Adenosine + ATP => ADP + AMP + H+ | cytosol | 2.7.1.74 | WP_052571466.1 | -
Nucleoside triphosphate pyrophosphorylase (gtp) | GTP + H2O => GMP + H+ + Diphosphate | cytosol | 3.6.1.8 | WP_052571614.1 | -
Nucleoside triphosphate pyrophosphorylase (atp) | ATP + H2O => AMP + H+ + Diphosphate | cytosol | 3.6.1.8 | WP_052571614.1 | -
Ribonucleoside-diphosphate reductase (ADP) | ADP + Reduced thioredoxin => DADP + H2O + Oxidized thioredoxin | cytosol | 1.17.4.1 | WP_052570577.1 | -
Deoxyadenylate kinase | ATP + DAMP <=> ADP + DADP | cytosol | 2.7.4.3 | WP_052569476.1 or WP_052571466.1 | -
Nucleoside-diphosphate kinase (ATP:dADP) | ATP + DADP <=> ADP + DATP | cytosol | 2.7.4.6 | WP_082121539.1 | -
DATP amine hydrolysis (spontaneous) | DATP + H+ + H2O => DITP + Ammonium | cytosol | - | none (spontaneous) | -
Nucleoside triphosphate pyrophosphorylase (ditp) | DITP + H2O => DIMP + H+ + Diphosphate | cytosol | 3.6.1.66 | WP_052569683.1 or WP_052571614.1 | -
5'-nucleotidase (dIMP) | DIMP + H2O => Deoxyinosine + Phosphate | cytosol | - | WP_052569943.1 | -
Nucleoside triphosphate pyrophosphorylase (datp) | DATP + H2O => DAMP + H+ + Diphosphate | cytosol | 3.6.1.19 | WP_052571614.1 | -
5'-nucleotidase (dAMP) | DAMP + H2O => Deoxyadenosine + Phosphate | cytosol | 3.1.3.89 | WP_052569943.1 | -
Ribonucleoside-diphosphate reductase (GDP) | GDP + Reduced thioredoxin => DGDP + H2O + Oxidized thioredoxin | cytosol | 1.17.4.1 | WP_052570577.1 | -
Deoxyguanylate kinase (dGMP:ATP) | ATP + DGMP <=> ADP + DGDP | cytosol | 2.7.4.8 | WP_052569724.1 | -
Nucleoside-diphosphate kinase (ATP:dGDP) | ATP + DGDP <=> ADP + DGTP | cytosol | 2.7.4.6 | WP_082121539.1 | -
Nucleoside triphosphate pyrophosphorylase (dgtp) | DGTP + H2O => DGMP + H+ + Diphosphate | cytosol | 3.6.1.19 | WP_052571614.1 | -
5'-nucleotidase (dGMP) | DGMP + H2O => Deoxyguanosine + Phosphate | cytosol | 3.1.3.89 | WP_052569943.1 | -
Ribonucleoside-diphosphate reductase (CDP) | CDP + Reduced thioredoxin => DCDP + H2O + Oxidized thioredoxin | cytosol | 1.17.4.1 | WP_052570577.1 | -
Ribonucleoside-diphosphate reductase (UDP) | Reduced thioredoxin + UDP => DUDP + H2O + Oxidized thioredoxin | cytosol | 1.17.4.1 | WP_052570577.1 | -
Ribonucleoside triphosphate reductase  ATP | ATP + Reduced thioredoxin => DATP + H2O + Oxidized thioredoxin | cytosol | 1.17.4.2 | WP_052570896.1 | -
Ribonucleoside triphosphate reductase  GTP | GTP + Reduced thioredoxin => DGTP + H2O + Oxidized thioredoxin | cytosol | 1.17.4.2 | WP_052570896.1 | -
Ribonucleoside-triphosphate reductase (GTP) (flavodoxin) | 2 Flavodoxin reduced + GTP + 2 H+ => DGTP + 2 Flavodoxin semi oxidized + H2O | cytosol | - | - | -

Subsystem: Nucleotide Salvage Pathway